UMP biosynthesis via salvage pathway in Palleronia pelagia

Class: Pyrimidine metabolism. Proteins placed by automatic annotation (unreviewed entries).

Sub-pathway: UMP from uracil
Step 1 of 1: uracil phosphoribosyltransferase (EC 2.4.2.9). Genes: upp (SAMN04488011_107105, A0A1H8K512)
  UMP + diphosphate = 5-phospho-alpha-D-ribose 1-diphosphate + uracil [RHEA:13017]
